A KEGG organism pathway
Organism: Undibacterium sp. KW1 (Prokaryotes > Bacteria > Betaproteobacteria > Undibacterium)
Derived from the reference map by orthology, which does not show that the pathway is active here.
Only part of this genome's gene assignments is listed here.

[Reaction sequence 1 (genes listed for only part of it)]
1. GTP => Formamidopyrimidine nucleoside triphosphate. GTP + H2O <=> Formamidopyrimidine nucleoside triphosphate (R00428, EC 3.5.4.16). Catalysed by GTP cyclohydrolase IA: folE (UNDKW_5244).
2. Formamidopyrimidine nucleoside triphosphate => 2,5-Diaminopyrimidine nucleoside triphosphate. Formamidopyrimidine nucleoside triphosphate + H2O <=> 2,5-Diaminopyrimidine nucleoside triphosphate + Formate (R05046, EC 3.5.4.16). Catalysed by GTP cyclohydrolase IA: folE.
3. 2,5-Diaminopyrimidine nucleoside triphosphate <=> 2,5-Diamino-6-(5'-triphosphoryl-3',4'-trihydroxy-2'-oxopentyl)-amino-4-oxopyrimidine (R05048, EC 3.5.4.16). Catalysed by GTP cyclohydrolase IA: folE.
4. 2,5-Diamino-6-(5'-triphosphoryl-3',4'-trihydroxy-2'-oxopentyl)-amino-4-oxopyrimidine => 7,8-Dihydroneopterin 3'-triphosphate. 7,8-Dihydroneopterin 3'-triphosphate + H2O <=> 2,5-Diamino-6-(5'-triphosphoryl-3',4'-trihydroxy-2'-oxopentyl)-amino-4-oxopyrimidine (R04639, EC 3.5.4.16). Catalysed by GTP cyclohydrolase IA: folE.
5. 7,8-Dihydroneopterin 3'-triphosphate => Dihydroneopterin phosphate. 7,8-Dihydroneopterin 3'-triphosphate + H2O <=> Dihydroneopterin phosphate + Diphosphate (R04638, EC 3.6.1.67). Catalysed by dihydroneopterin triphosphate diphosphatase: ntpA (UNDKW_0730).
6. Dihydroneopterin phosphate => 7,8-Dihydroneopterin. Reaction R04621.
  Alternative to steps 5-6: 7,8-Dihydroneopterin 3'-triphosphate => 7,8-Dihydroneopterin. 7,8-Dihydroneopterin 3'-triphosphate + 3 H2O <=> 7,8-Dihydroneopterin + 3 Orthophosphate (R04620, EC 3.1.3.1). Catalysed by alkaline phosphatase D: UNDKW_4824, eddA (UNDKW_4912), phoD (UNDKW_5186).
7. 7,8-Dihydroneopterin => 6-(Hydroxymethyl)-7,8-dihydropterin. 7,8-Dihydroneopterin <=> Glycolaldehyde + 6-(Hydroxymethyl)-7,8-dihydropterin (R03504, EC 4.1.2.25). Catalysed by 7,8-dihydroneopterin aldolase/epimerase/oxygenase: folB (UNDKW_0327).
8. 6-(Hydroxymethyl)-7,8-dihydropterin => 6-Hydroxymethyl-7,8-dihydropterin diphosphate. ATP + 6-(Hydroxymethyl)-7,8-dihydropterin <=> AMP + 6-Hydroxymethyl-7,8-dihydropterin diphosphate (R03503, EC 2.7.6.3). Catalysed by 2-amino-4-hydroxy-6-hydroxymethyldihydropteridine diphosphokinase: UNDKW_0655.
9. From the product of step 7: 6-(Hydroxymethyl)-7,8-dihydropterin => Dihydropteroate. 6-(Hydroxymethyl)-7,8-dihydropterin + 4-Aminobenzoate <=> Dihydropteroate + H2O (R03066, EC 2.5.1.15). Catalysed by dihydropteroate synthase: folP (UNDKW_2883).
10. From the product of step 8: 6-Hydroxymethyl-7,8-dihydropterin diphosphate => Dihydropteroate. 6-Hydroxymethyl-7,8-dihydropterin diphosphate + 4-Aminobenzoate <=> Diphosphate + Dihydropteroate (R03067, EC 2.5.1.15). Catalysed by dihydropteroate synthase: folP.
11. Dihydropteroate => Dihydrofolate. ATP + Dihydropteroate + L-Glutamate <=> ADP + Orthophosphate + Dihydrofolate (R02237, EC 6.3.2.12, 6.3.2.17). Catalysed by dihydrofolate synthase / folylpolyglutamate synthase: folC (UNDKW_2857).
12. Dihydrofolate <=> Tetrahydrofolate. Tetrahydrofolate + NAD+ <=> Dihydrofolate + NADH + H+ (R00936, EC 1.5.1.3). Catalysed by dihydrofolate reductase: folA (UNDKW_2655). Alternatively: Tetrahydrofolate + NADP+ <=> Dihydrofolate + NADPH + H+ (R00939, EC 1.5.1.3). Catalysed by dihydrofolate reductase: folA.

[Reaction sequence 2]
1. GTP => Formamidopyrimidine nucleoside triphosphate. Reaction R00428 (folE), as in step 1 of reaction sequence 1.
2. Formamidopyrimidine nucleoside triphosphate => 2,5-Diaminopyrimidine nucleoside triphosphate. Reaction R05046 (folE), as in step 2 of reaction sequence 1.
3. 2,5-Diaminopyrimidine nucleoside triphosphate => 2,5-Diamino-6-(5'-triphosphoryl-3',4'-trihydroxy-2'-oxopentyl)-amino-4-oxopyrimidine. Reaction R05048 (folE), as in step 3 of reaction sequence 1.
4. 2,5-Diamino-6-(5'-triphosphoryl-3',4'-trihydroxy-2'-oxopentyl)-amino-4-oxopyrimidine => 7,8-Dihydroneopterin 3'-triphosphate. Reaction R04639 (folE), as in step 4 of reaction sequence 1.
5. 7,8-Dihydroneopterin 3'-triphosphate => 6-Carboxy-5,6,7,8-tetrahydropterin. 7,8-Dihydroneopterin 3'-triphosphate + H2O <=> 6-Carboxy-5,6,7,8-tetrahydropterin + Acetaldehyde + Triphosphate (R09959, EC 4.1.2.50). Catalysed by 6-pyruvoyltetrahydropterin/6-carboxytetrahydropterin synthase: UNDKW_2695.
6. 6-Carboxy-5,6,7,8-tetrahydropterin => 7-Carboxy-7-carbaguanine. 6-Carboxy-5,6,7,8-tetrahydropterin <=> 7-Carboxy-7-carbaguanine + Ammonia (R10002, EC 4.3.99.3). Catalysed by 7-carboxy-7-deazaguanine synthase: queE (UNDKW_2697).
7. 7-Carboxy-7-carbaguanine => 7-Cyano-7-carbaguanine. 2 ATP + Ammonia + 7-Carboxy-7-carbaguanine <=> 2 AMP + 2 Diphosphate + 7-Cyano-7-carbaguanine (R09978, EC 6.3.4.20). Catalysed by 7-cyano-7-deazaguanine synthase: queC (UNDKW_5126).
8. 7-Cyano-7-carbaguanine => 7-Aminomethyl-7-carbaguanine. 7-Aminomethyl-7-carbaguanine + 2 NADP+ <=> 7-Cyano-7-carbaguanine + 2 NADPH + 2 H+ (R07605, EC 1.7.1.13). Catalysed by 7-cyano-7-deazaguanine reductase: queF (UNDKW_0673).

[Reaction sequence 3]
1. GTP => (8S)-3',8-Cyclo-7,8-dihydroguanosine 5'-triphosphate. GTP + S-Adenosyl-L-methionine + Reduced acceptor <=> (8S)-3',8-Cyclo-7,8-dihydroguanosine 5'-triphosphate + 5'-Deoxyadenosine + L-Methionine + Acceptor (R09394, EC 4.1.99.22). Catalysed by GTP 3',8-cyclase: moaA (UNDKW_2791), UNDKW_4657.
2. (8S)-3',8-Cyclo-7,8-dihydroguanosine 5'-triphosphate => Precursor Z. (8S)-3',8-Cyclo-7,8-dihydroguanosine 5'-triphosphate + H2O <=> Precursor Z + Diphosphate (R11372, EC 4.6.1.17). Catalysed by cyclic pyranopterin monophosphate synthase: moaC (UNDKW_3819).
3. Precursor Z => Molybdopterin. Precursor Z + 2 Thiocarboxy-[sulfur-carrier protein] <=> Molybdopterin + 2 Sulfur-carrier protein (R09395, EC 2.8.1.12). Catalysed by molybdopterin synthase catalytic subunit: moaE (UNDKW_2136).
4. Molybdopterin => Adenylated molybdopterin. ATP + Molybdopterin <=> Diphosphate + Adenylated molybdopterin (R09726, EC 2.7.7.75). Catalysed by molybdopterin adenylyltransferase: mogA (UNDKW_2053).
5. Adenylated molybdopterin => Molybdoenzyme molybdenum cofactor. Adenylated molybdopterin + Molybdate <=> Molybdoenzyme molybdenum cofactor + AMP + H2O (R09735, EC 2.10.1.1). Catalysed by molybdopterin molybdotransferase: moeA (UNDKW_2134), moeA (UNDKW_2793).

[Further reactions]
  GTP => 2,5-Diamino-6-(5-phospho-D-ribosylamino)pyrimidin-4(3H)-one. GTP + 4 H2O <=> Formate + 2,5-Diamino-6-(5-phospho-D-ribosylamino)pyrimidin-4(3H)-one + 2 Orthophosphate (R00425, EC 3.5.4.25). Catalysed by GTP cyclohydrolase II: ribA (UNDKW_3248); 3,4-dihydroxy 2-butanone 4-phosphate synthase / GTP cyclohydrolase II: ribB (UNDKW_2037).
  7,8-Dihydroneopterin 3'-triphosphate => 6-Pyruvoyltetrahydropterin. 7,8-Dihydroneopterin 3'-triphosphate <=> 6-Pyruvoyltetrahydropterin + Triphosphate (R04286, EC 4.2.3.12). Catalysed by 6-pyruvoyltetrahydropterin/6-carboxytetrahydropterin synthase: UNDKW_2695.
  7,8-Dihydroneopterin => 7,8-Dihydroxanthopterin. 7,8-Dihydroneopterin + Oxygen <=> 7,8-Dihydroxanthopterin + Formate + Glycolaldehyde (R11037, EC 1.13.11.81). Catalysed by 7,8-dihydroneopterin aldolase/epimerase/oxygenase: folB.
  7,8-Dihydroneopterin <=> 7,8-Dihydromonapterin (R11073, EC 5.1.99.8). Catalysed by 7,8-dihydroneopterin aldolase/epimerase/oxygenase: folB.
  Dihydrofolate <=> Folate. Dihydrofolate + NAD+ <=> Folate + NADH + H+ (R02235, EC 1.5.1.3). Catalysed by dihydrofolate reductase: folA.
  Folate => Tetrahydrofolate. Tetrahydrofolate + 2 NAD+ <=> Folate + 2 NADH + 2 H+ (R00937, EC 1.5.1.3). Catalysed by dihydrofolate reductase: folA.
  Tetrahydrofolate <=> THF-L-glutamate. ATP + Tetrahydrofolate + L-Glutamate <=> ADP + Orthophosphate + THF-L-glutamate (R00942, EC 6.3.2.17). Catalysed by dihydrofolate synthase / folylpolyglutamate synthase: folC.
  Folate => Tetrahydrofolate. Tetrahydrofolate + 2 NADP+ <=> Folate + 2 NADPH + 2 H+ (R00940, EC 1.5.1.3). Catalysed by dihydrofolate reductase: folA.
  Dihydrofolate <=> Folate. Dihydrofolate + NADP+ <=> Folate + NADPH + H+ (R02236, EC 1.5.1.3). Catalysed by dihydrofolate reductase: folA.
  Tetrahydrobiopterin => 4a-Hydroxytetrahydrobiopterin. L-Phenylalanine + Tetrahydrobiopterin + Oxygen <=> L-Tyrosine + 4a-Hydroxytetrahydrobiopterin (R07211, EC 1.14.16.1). Catalysed by phenylalanine-4-hydroxylase: phhA (UNDKW_4718).
  4a-Hydroxytetrahydrobiopterin => Dihydrobiopterin. 4a-Hydroxytetrahydrobiopterin <=> Dihydrobiopterin + H2O (R04734, EC 4.2.1.96). Catalysed by 4a-hydroxytetrahydrobiopterin dehydratase: phhB (UNDKW_1722).
  7,8-Dihydrobiopterin => Tetrahydrobiopterin. Tetrahydrobiopterin + NADP+ <=> 7,8-Dihydrobiopterin + NADPH + H+ (R11765, EC 1.5.1.3). Catalysed by dihydrofolate reductase: folA.
  Molybdoenzyme molybdenum cofactor => Guanylyl molybdenum cofactor. Molybdoenzyme molybdenum cofactor + GTP <=> Guanylyl molybdenum cofactor + Diphosphate (R11581, EC 2.7.7.77). Catalysed by molybdenum cofactor guanylyltransferase: mobA (UNDKW_2792).
  Molybdoenzyme molybdenum cofactor => Cytidylyl molybdenum cofactor. Molybdoenzyme molybdenum cofactor + CTP <=> Cytidylyl molybdenum cofactor + Diphosphate (R11582, EC 2.7.7.76). Catalysed by molybdenum cofactor cytidylyltransferase: UNDKW_4842.
  Chorismate => 4-Amino-4-deoxychorismate. Chorismate + L-Glutamine <=> 4-Amino-4-deoxychorismate + L-Glutamate (R01716, EC 2.6.1.85). Catalysed by para-aminobenzoate synthetase / 4-amino-4-deoxychorismate lyase: UNDKW_5234.
  4-Amino-4-deoxychorismate => 4-Aminobenzoate. 4-Amino-4-deoxychorismate <=> 4-Aminobenzoate + Pyruvate (R05553, EC 4.1.3.38). Catalysed by para-aminobenzoate synthetase / 4-amino-4-deoxychorismate lyase: UNDKW_5234.
  THF-polyglutamate <=> THF-polyglutamate. ATP + THF-polyglutamate(n) + L-Glutamate <=> ADP + Orthophosphate + THF-polyglutamate(n+1) (R04241, EC 6.3.2.17). Catalysed by dihydrofolate synthase / folylpolyglutamate synthase: folC.

The pathway described above: Folate biosynthesis - Undibacterium sp. KW1
KEGG pathway und00790
Class: Metabolism > Metabolism of cofactors and vitamins

[Modules complete in this genome]
  Tetrahydrofolate biosynthesis, GTP => THF (M00126)
  Molybdenum cofactor biosynthesis, GTP => molybdenum cofactor (M00880)
  PreQ1 biosynthesis, GTP => 7-Aminomethyl-7-deazaguanine (M00988)
